A KEGG organism pathway
Organism: Helicobacter bilis (Prokaryotes > Bacteria > Campylobacterota > Helicobacter)
Projected from a reference pathway through KEGG orthologs, so not all of it need apply to this organism.

Reaction sequence 1
1) L-Serine => O-Acetyl-L-serine. L-Serine + Acetyl-CoA <=> O-Acetyl-L-serine + CoA (R00586, EC 2.3.1.30). Catalysed by serine O-acetyltransferase: XJ32_09740.
2) O-Acetyl-L-serine + Hydrogen sulfide => L-Cysteine. O-Acetyl-L-serine + Hydrogen sulfide <=> L-Cysteine + Acetate (R00897, EC 2.5.1.47). Catalysed by cysteine synthase: XJ32_08200, XJ32_00080.

Further reactions
* Sulfate <=> Adenylyl sulfate. ATP + Sulfate <=> Diphosphate + Adenylyl sulfate (R00529, EC 2.7.7.4). Catalysed by sulfate adenylyltransferase: XJ32_05595.
* 3'-Phosphoadenylyl sulfate => Adenylyl sulfate. 3'-Phosphoadenylyl sulfate + H2O <=> Adenylyl sulfate + Orthophosphate (R00508, EC 3.1.3.7). Catalysed by 3'(2'), 5'-bisphosphate nucleotidase: XJ32_10030.
* L-Homoserine => O-Succinyl-L-homoserine. Succinyl-CoA + L-Homoserine <=> CoA + O-Succinyl-L-homoserine (R01777, EC 2.3.1.46). Catalysed by homoserine O-succinyltransferase/O-acetyltransferase: XJ32_04880.
* Dimethyl sulfone => Methanesulfonic acid. Dimethyl sulfone + 2 Reduced FMN + 2 Oxygen <=> Methanesulfonic acid + Formaldehyde + 2 FMN + 2 H2O (R10203, EC 1.14.14.35). Catalysed by dimethylsulfone monooxygenase: XJ32_08335.

This pathway is Sulfur metabolism - Helicobacter bilis.
KEGG pathway hbl00920
Class: Metabolism > Energy metabolism

Sulfur is an essential element for life and the metabolism of organic sulfur compounds plays an important role in the global sulfur cycle. Sulfur occurs in various oxidation states ranging from +6 in sulfate to -2 in sulfide (H2S). Sulfate reduction can occur in both an energy consuming assimilatory pathway and an energy producing dissimilatory pathway. The assimilatory pathway, which is found in a wide range of organisms, produces reduced sulfur compounds for the biosynthesis of S-containing amino acids and does not lead to direct excretion of sulfide. In the dissimilatory pathway, which is restricted to obligatory anaerobic bacterial and archaeal lineages, sulfate (or sulfur) is the terminal electron acceptor of the respiratory chain producing large quantities of inorganic sulfide. Both pathways start from the activation of sulfate by reaction with ATP to form adenylyl sulfate (APS). In the assimilatory pathway APS is converted to 3'-phosphoadenylyl sulfate (PAPS) and then reduced to sulfite, and sulfite is further reduced to sulfide by the assimilatory sulfite reductase. In the dissimilatory pathway APS is directly reduced to sulfite, and sulfite is further reduced to sulfide by the dissimilatory sulfite reductase. The capacity for oxidation of sulfur is quite widespread among bacteria and archaea, comprising phototrophs and chemolithoautotrophs. The SOX (sulfur-oxidation) system is a well-known sulfur oxidation pathway and is found in both photosynthetic and non-photosynthetic sulfur-oxidizing bacteria. Green sulfur bacteria and purple sulfur bacteria carry out anoxygenic photosynthesis with reduced sulfur compounds such as sulfide and elemental sulfur, as well as thiosulfate (in some species with the SOX system), as the electron donor for photoautotrophic growth. In some chemolithoautotrophic sulfur oxidizers (such as Thiobacillus denitrificans), it has been suggested that dissimilatory sulfur reduction enzymes operate in the reverse direction, forming a sulfur oxidation pathway from sulfite to APS and then to sulfate.

Modules complete in this genome
* Cysteine biosynthesis, serine => cysteine (M00021)
